Protein homeostasis > proteolysis > serine-type peptidase activities > chloroplast Clp-type protease complex > plant-specific stabilizing component ClpT
Aquilegia oxysepala, MapMan bin assignment (PLAZA 5.0)

Identifier: 19.4.2.9.3
Parent bin: Protein homeostasis > proteolysis > serine-type peptidase activities > chloroplast Clp-type protease complex

Genes assigned to this bin (1):
- Aqoxy7G00601
